One subsystem of EMBL GEMs Bacillus filamentosus SGD 14, a genome-scale metabolic model of Bacillus filamentosus SGD 14: 12 reactions and 16 genes.
The model file names no subsystems; reactions are grouped by the subsystem or pathway that their identifiers have in BiGG, VMH, KEGG or MetaCyc, so a group may be only a fragment of its pathway.

1. 2-dehydro-3-deoxy-phosphogluconate aldolase, EC 4.1.2.55
   2-Dehydro-3-deoxy-D-gluconate 6-phosphate => Glyceraldehyde 3-phosphate + Pyruvate  (cytosol)
   Genes: B1B01_RS07345 [WP_019395250_1] or B1B01_RS09470 [WP_040057727_1]

2. Transaldolase, EC 2.2.1.2
   Glyceraldehyde 3-phosphate + Sedoheptulose 7-phosphate <=> D-Erythrose 4-phosphate + D-Fructose 6-phosphate  (cytosol)
   Genes: fsa [WP_019394777_1] or fsa [WP_040057392_1]

3. Sedoheptulose 1,7-bisphosphate D-glyceraldehyde-3-phosphate-lyase, EC 4.1.2.13
   Sedoheptulose 1,7-bisphosphate <=> Dihydroxyacetone phosphate + D-Erythrose 4-phosphate  (cytosol)
   Genes: B1B01_RS09535 [WP_019394491_1]

4. Transketolase, EC 2.2.1.1
   D-Erythrose 4-phosphate + D-Xylulose 5-phosphate <=> D-Fructose 6-phosphate + Glyceraldehyde 3-phosphate  (cytosol)
   Genes: tkt [WP_040056541_1] or (B1B01_RS06835 [WP_019392635_1] and B1B01_RS06840 [WP_019392636_1])

5. Transketolase, EC 2.2.1.1
   Alpha-D-Ribose 5-phosphate + D-Xylulose 5-phosphate <=> Glyceraldehyde 3-phosphate + Sedoheptulose 7-phosphate  (cytosol)
   Genes: tkt [WP_040056541_1] or (B1B01_RS06835 [WP_019392635_1] and B1B01_RS06840 [WP_019392636_1])

6. Phosphofructokinase (s7p), EC 2.7.1.11
   ATP + Sedoheptulose 7-phosphate => ADP + H+ + Sedoheptulose 1,7-bisphosphate  (cytosol)
   Genes: pfkA [WP_046217618_1]

7. Glucose 6-phosphate dehydrogenase, EC 1.1.1.49
   D-Glucose 6-phosphate + NADP+ <=> 6-phospho-D-glucono-1,5-lactone + H+ + NADPH  (cytosol)
   Genes: zwf [WP_019394740_1] or zwf [WP_046217429_1]

8. 6-phosphogluconolactonase, EC 3.1.1.31
   6-phospho-D-glucono-1,5-lactone + H2O => 6-Phospho-D-gluconate + H+  (cytosol)
   Genes: B1B01_RS05375 [WP_040056482_1]

9. Phosphogluconate dehydrogenase, EC 1.1.1.44
   6-Phospho-D-gluconate + NADP+ => CO2 + NADPH + D-Ribulose 5-phosphate  (cytosol)
   Genes: gndA [WP_019394738_1] or gnd [WP_040060410_1]

10. Ribulose 5-phosphate 3-epimerase, EC 5.1.3.1
   D-Ribulose 5-phosphate <=> D-Xylulose 5-phosphate  (cytosol)
   Genes: rpe [WP_026009509_1] or rpe [WP_046218437_1]

11. Ribose-5-phosphate isomerase, EC 5.3.1.6
   Alpha-D-Ribose 5-phosphate <=> D-Ribulose 5-phosphate  (cytosol)
   Genes: rpiA [WP_040057239_1] or rpiB [WP_040061002_1]

12. Glucose 6 phosphate isomerase, EC 5.3.1.9
   D-Glucose 6-phosphate <=> Beta D glucose 6 phosphate  (cytosol)
   Genes: B1B01_RS17795 [WP_019395077_1]

Subsystem: Pentose phosphate pathway